Pathway: Lysosome - Paramecium tetraurelia
KEGG pathway ptm04142
Organism: Paramecium tetraurelia (Eukaryotes > Protists > Alveolates > Ciliates)
Derived from the reference map by orthology, which does not show that the pathway is active here.
Class: Cellular Processes > Transport and catabolism

[Genes]
GSPATT00000119001: hypothetical protein [K02154]
GSPATT00000458001: hypothetical protein [K02154]
GSPATT00003469001: hypothetical protein [K02154]
GSPATT00003760001: hypothetical protein [K02154]
GSPATT00007422001: hypothetical protein [K02154]
GSPATT00011192001: hypothetical protein [K02154]
GSPATT00011472001: hypothetical protein [K02154]
GSPATT00013558001: hypothetical protein [K02154]
GSPATT00014998001: hypothetical protein [K02154]
GSPATT00015279001: hypothetical protein [K02154]
GSPATT00016839001: hypothetical protein [K02154]
GSPATT00018094001: hypothetical protein [K02154]
GSPATT00018402001: hypothetical protein [K02154]
GSPATT00018870001: hypothetical protein [K02154]
GSPATT00028971001: hypothetical protein [K02154]
GSPATT00031737001: hypothetical protein [K02154]
GSPATT00036763001: hypothetical protein [K02154]
VATA1 (PTMB.372c): Vacuolar proton ATPase subunit a [K02154]
PTMB.85c: Vacuolar proton ATPase subunit a [K02154]
GSPATT00011191001: hypothetical protein [K02146]
GSPATT00011473001: hypothetical protein [K02146]
GSPATT00023789001: hypothetical protein [K02144]
GSPATT00033567001: hypothetical protein [K02144]
GSPATT00034628001: hypothetical protein [K02144]
GSPATT00035573001: hypothetical protein [K02144]
GSPATT00006320001: hypothetical protein [K02155]
GSPATT00009649001: hypothetical protein [K02155]
GSPATT00011116001: hypothetical protein [K02155]
GSPATT00011561001: hypothetical protein [K02155]
GSPATT00012750001: hypothetical protein [K02155]
GSPATT00013256001: hypothetical protein [K02155]
GSPATT00018209001: hypothetical protein [K03661]
GSPATT00029090001: hypothetical protein [K03661]
GSPATT00031194001: hypothetical protein [K03661]
GSPATT00013596001: hypothetical protein [K24155]
GSPATT00007263001: hypothetical protein [K01363; EC 3.4.22.1]
GSPATT00009658001: hypothetical protein [K01363; EC 3.4.22.1]
GSPATT00011133001: hypothetical protein [K01363; EC 3.4.22.1]
GSPATT00011545001: hypothetical protein [K01363; EC 3.4.22.1]
GSPATT00030174001: hypothetical protein [K01363; EC 3.4.22.1]
GSPATT00036656001: hypothetical protein [K01363; EC 3.4.22.1]
GSPATT00003347001: hypothetical protein [K01275; EC 3.4.14.1]
